One subsystem of AGORA2 Bacteroides fragilis ERR1203962, a genome-scale metabolic model of Bacteroides fragilis ERR1203962, version 2.01: 13 reactions and 15 genes.

1. Malic Enzyme (NADP), EC 1.1.1.40
   L-malate + NADP+ -> CO2 + NADPH + Pyruvate  (cytosol)
   Genes: ERR1203962.contigs.RAST.CDS.3836

2. D-Lactate Dehydrogenase, EC 1.1.1.28
   D-lactate + NAD+ <-> H+ + NADH + Pyruvate  (cytosol)
   Genes: ERR1203962.contigs.RAST.CDS.338

3. pyruvate formate lyase, EC 2.3.1.54
   CoA + Pyruvate -> Acetyl-CoA + Formate  (cytosol)
   Genes: (ERR1203962.contigs.RAST.CDS.1223 or ERR1203962.contigs.RAST.CDS.1614) or (ERR1203962.contigs.RAST.CDS.1615 or ERR1203962.contigs.RAST.CDS.1222)

4. Acetyl-CoA:carbon-dioxide ligase (ADP-forming), EC 6.4.1.2
   Acetyl-CoA + Carboxybiotin-carboxyl-carrier protein -> Holocarboxylase (biotin covalent bound to Lys residue of apoC) + Malonyl-CoA  (cytosol)
   Genes: (ERR1203962.contigs.RAST.CDS.1863 or ERR1203962.contigs.RAST.CDS.3762) and (ERR1203962.contigs.RAST.CDS.3762 or ERR1203962.contigs.RAST.CDS.1863)

5. Pyruvate-flavodoxin oxidoreductase (EC 1.2.7.-), EC 1.2.7.1
   Acetyl-CoA + CO2 + Reduced ferredoxin <-> CoA + Oxidized ferredoxin + H+ + Pyruvate  (cytosol)
   Genes: ERR1203962.contigs.RAST.CDS.2600

6. pyruvate oxidase, EC 1.2.2.2
   H2O + Pyruvate + Ubiquinone-8 -> Acetate + CO2 + Ubiquinol-8  (cytosol)
   Genes: ERR1203962.contigs.RAST.CDS.1460

7. acetate kinase, EC 2.7.2.1
   Acetate + ATP <-> Acetyl phosphate + ADP  (cytosol)
   Genes: ERR1203962.contigs.RAST.CDS.2935

8. phosphotransacetylase, EC 2.3.1.8
   Acetyl-CoA + phosphate <-> Acetyl phosphate + CoA  (cytosol)
   Genes: ERR1203962.contigs.RAST.CDS.2934

9. Methylglyoxal Synthase, EC 4.2.3.3
   Dihydroxyacetone phosphate -> methylglyoxal + phosphate  (cytosol)
   Genes: ERR1203962.contigs.RAST.CDS.4067

10. Lactoylglutathione Lyase, EC 4.4.1.5
   Reduced glutathione + methylglyoxal -> (R)-S-lactoylglutathionate(1-)  (cytosol)
   Genes: ERR1203962.contigs.RAST.CDS.346

11. Hydroxyacylglutathione Hydrolase, EC 3.1.2.6
   H2O + (R)-S-lactoylglutathionate(1-) -> Reduced glutathione + H+ + D-lactate  (cytosol)
   Genes: ERR1203962.contigs.RAST.CDS.813

12. D-Lactate dehydrogenase irreversible, EC 1.1.2.4, 1.1.2.5
   2 Ferricytochrome c + D-lactate -> 2 Ferrocytochrome C + 2 H+ + Pyruvate  (cytosol)
   Genes: ERR1203962.contigs.RAST.CDS.338

13. D-lactate dehydrogenase, EC 1.1.2.4
   D-lactate + Ubiquinone-8 -> Pyruvate + Ubiquinol-8  (cytosol)
   Genes: ERR1203962.contigs.RAST.CDS.338

Genes: ERR1203962.contigs.RAST.CDS.1863, ERR1203962.contigs.RAST.CDS.3762, ERR1203962.contigs.RAST.CDS.2935, ERR1203962.contigs.RAST.CDS.338, ERR1203962.contigs.RAST.CDS.813, ERR1203962.contigs.RAST.CDS.346, ERR1203962.contigs.RAST.CDS.3836, ERR1203962.contigs.RAST.CDS.4067, ERR1203962.contigs.RAST.CDS.1223, ERR1203962.contigs.RAST.CDS.1614, ERR1203962.contigs.RAST.CDS.1615, ERR1203962.contigs.RAST.CDS.1222, ERR1203962.contigs.RAST.CDS.2600, ERR1203962.contigs.RAST.CDS.1460, ERR1203962.contigs.RAST.CDS.2934

Subsystem: Pyruvate metabolism